Organism: Vibrio ouci. Proteins placed by automatic annotation (unreviewed entries).

Sub-pathway: IMP from 5-formamido-1-(5-phospho-D-ribosyl)imidazole-4-carboxamide
Step 1 of 1: IMP cyclohydrolase (EC 3.5.4.10); phosphoribosylaminoimidazolecarboxamide formyltransferase (EC 2.1.2.3). Genes: purH (ELS82_03435, A0A4Y8WK14)
  IMP + H2O = 5-formamido-1-(5-phospho-D-ribosyl)imidazole-4-carboxamide [RHEA:18445]
  (6R)-10-formyltetrahydrofolate + 5-amino-1-(5-phospho-beta-D-ribosyl)imidazole-4-carboxamide = 5-formamido-1-(5-phospho-D-ribosyl)imidazole-4-carboxamide + (6S)-5,6,7,8-tetrahydrofolate [RHEA:22192]

Sub-pathway: N(1)-(5-phospho-D-ribosyl)glycinamide from 5-phospho-alpha-D-ribose 1-diphosphate
Step 1 of 2: amidophosphoribosyltransferase (EC 2.4.2.14). Genes: purF (ELS82_13170, A0A4Y8WE80)
  5-phospho-beta-D-ribosylamine + L-glutamate + diphosphate = 5-phospho-alpha-D-ribose 1-diphosphate + L-glutamine + H2O [RHEA:14905]
Step 2 of 2: phosphoribosylamine--glycine ligase (EC 6.3.4.13). Genes: purD (ELS82_03430, A0A4Y8WK94)
  5-phospho-beta-D-ribosylamine + glycine + ATP = N(1)-(5-phospho-beta-D-ribosyl)glycinamide + ADP + phosphate + H(+) [RHEA:17453]

Sub-pathway: N(2)-formyl-N(1)-(5-phospho-D-ribosyl)glycinamide from N(1)-(5-phospho-D-ribosyl)glycinamide (10-formyl THF route)
Step 1 of 1: phosphoribosylglycinamide formyltransferase 1 (EC 2.1.2.2). Genes: purN (ELS82_09480, A0A4Y8WI66)
  N(1)-(5-phospho-beta-D-ribosyl)glycinamide + (6R)-10-formyltetrahydrofolate = N(2)-formyl-N(1)-(5-phospho-beta-D-ribosyl)glycinamide + (6S)-5,6,7,8-tetrahydrofolate + H(+) [RHEA:15053]

Sub-pathway: N(2)-formyl-N(1)-(5-phospho-D-ribosyl)glycinamide from N(1)-(5-phospho-D-ribosyl)glycinamide (formate route)
Step 1 of 1: phosphoribosylglycinamide formyltransferase 2 (EC 6.3.1.21). Genes: purT (ELS82_14440, A0A4Y8WE67)
  N(1)-(5-phospho-beta-D-ribosyl)glycinamide + formate + ATP = N(2)-formyl-N(1)-(5-phospho-beta-D-ribosyl)glycinamide + ADP + phosphate + H(+) [RHEA:24829]

Sub-pathway: 5-amino-1-(5-phospho-D-ribosyl)imidazole from N(2)-formyl-N(1)-(5-phospho-D-ribosyl)glycinamide
Step 1 of 2: phosphoribosylformylglycinamidine synthase (EC 6.3.5.3). Genes: purL (ELS82_09505, A0A4Y8WH24)
  N(2)-formyl-N(1)-(5-phospho-beta-D-ribosyl)glycinamide + L-glutamine + ATP + H2O = 2-formamido-N(1)-(5-O-phospho-beta-D-ribosyl)acetamidine + L-glutamate + ADP + phosphate + H(+) [RHEA:17129]
Step 2 of 2: phosphoribosylformylglycinamidine cyclo-ligase (EC 6.3.3.1). Genes: purM (ELS82_09475, A0A4Y8WG93)
  2-formamido-N(1)-(5-O-phospho-beta-D-ribosyl)acetamidine + ATP = 5-amino-1-(5-phospho-beta-D-ribosyl)imidazole + ADP + phosphate + H(+) [RHEA:23032]

Sub-pathway: 5-amino-1-(5-phospho-D-ribosyl)imidazole-4-carboxylate from 5-amino-1-(5-phospho-D-ribosyl)imidazole (N5-CAIR route)
Step 1 of 2: 5-(carboxyamino)imidazole ribonucleotide synthase (EC 6.3.4.18). Genes: purK (ELS82_15000, A0A4Y8WD64)
  5-amino-1-(5-phospho-beta-D-ribosyl)imidazole + hydrogencarbonate + ATP = 5-carboxyamino-1-(5-phospho-D-ribosyl)imidazole + ADP + phosphate + 2 H(+) [RHEA:19317]
Step 2 of 2: 5-(carboxyamino)imidazole ribonucleotide mutase (EC 5.4.99.18). Genes: purE (ELS82_15005, A0A4Y8WE12)
  5-carboxyamino-1-(5-phospho-D-ribosyl)imidazole + H(+) = 5-amino-1-(5-phospho-D-ribosyl)imidazole-4-carboxylate [RHEA:13193]

Sub-pathway: 5-amino-1-(5-phospho-D-ribosyl)imidazole-4-carboxamide from 5-amino-1-(5-phospho-D-ribosyl)imidazole-4-carboxylate
Step 1 of 2: phosphoribosylaminoimidazolesuccinocarboxamide synthase (EC 6.3.2.6). Genes: purC (ELS82_06945, A0A4Y8WIG7)
  5-amino-1-(5-phospho-D-ribosyl)imidazole-4-carboxylate + L-aspartate + ATP = (2S)-2-[5-amino-1-(5-phospho-beta-D-ribosyl)imidazole-4-carboxamido]succinate + ADP + phosphate + 2 H(+) [RHEA:22628]
Step 2 of 2: adenylosuccinate lyase (EC 4.3.2.2). Genes: ELS82_04480 (A0A4Y8WJ04)
  (2S)-2-[5-amino-1-(5-phospho-beta-D-ribosyl)imidazole-4-carboxamido]succinate = 5-amino-1-(5-phospho-beta-D-ribosyl)imidazole-4-carboxamide + fumarate [RHEA:23920]
  N(6)-(1,2-dicarboxyethyl)-AMP = fumarate + AMP [RHEA:16853]

Sub-pathway: formate from 10-formyl-5,6,7,8-tetrahydrofolate
Step 1 of 1: formyltetrahydrofolate deformylase (EC 3.5.1.10). Genes: purU (ELS82_10055, A0A4Y8WGB5)
  (6R)-10-formyltetrahydrofolate + H2O = (6S)-5,6,7,8-tetrahydrofolate + formate + H(+) [RHEA:19833]

Pathway: IMP biosynthesis via de novo pathway (purine metabolism) in Vibrio ouci.
